RNF20: predicted functional interactions
Reactome functional interaction network. Organism: Homo sapiens.

- RNF20 has a predicted functional interaction (classifier score) with ATM (0.89), BRD4 (0.89), CDK9 (0.93), CHD1 (0.88), CHEK2 (0.89), CUL3 (0.91), H1-2 (0.89), H2AC4 (0.89), H4C1 (0.89), HDAC1 (0.90), HNRNPK (0.89), ISL1 (0.91), PCNA (0.89), PSMD14 (0.89), SMURF2 (0.89), SUPT5H (0.93), TERF2IP (0.89), TP53BP1 (0.93), UBE2E1 (0.91).